Organism: Physcomitrium patens
Source: MapMan bin assignment (MapMan store resource 542)

CDP-ethanolamine pathway (8):
pp3c24_1830v3.1, pp3c23_13990v3.1, pp3c4_17670v3.1, pp3c3_22850v3.1, pp3c17_23500v3.1, pp3c17_7100v3.1, pp3c14_26200v3.1, pp3c14_11740v3.1

Extramitochondrial phosphatidylserine decarboxylation pathway (1):
pp3c15_7420v3.1

Mitochondrial phosphatidylserine decarboxylation pathway (10):
pp3c22_1870v3.1, pp3c10_660v3.1, pp3c14_26010v3.1, pp3c1_37310v3.1, pp3c5_3370v3.1, pp3c6_25110v3.1, pp3c10_17510v3.1, pp3c3_6740v3.1, pp3c3_27510v3.1, pp3c16_13970v3.1

Acyltransferase (10):
pp3c5_19320v3.1, pp3c1_8110v3.1, pp3c11_25100v3.1, pp3c11_25102v3.1, pp3c7_19140v3.1, pp3c11_9750v3.1, pp3c13_11520v3.1, pp3c4_31530v3.1, pp3c1_8111v3.1, pp3c6_12040v3.1

MapMan bin: Lipid metabolism > glycerolipid metabolism > phosphatidylethanolamine biosynthesis
Identifier: 5.2.4
Parent bin: Lipid metabolism > glycerolipid metabolism
Child terms with annotated genes: Lipid metabolism > glycerolipid metabolism > phosphatidylethanolamine biosynthesis > CDP-ethanolamine pathway (8); Lipid metabolism > glycerolipid metabolism > phosphatidylethanolamine biosynthesis > extramitochondrial phosphatidylserine decarboxylation pathway (1); Lipid metabolism > glycerolipid metabolism > phosphatidylethanolamine biosynthesis > mitochondrial phosphatidylserine decarboxylation pathway (10); Lipid metabolism > glycerolipid metabolism > phosphatidylethanolamine biosynthesis > lyso-phosphatidylethanolamine acyltransferase (LPEAT) (10)
